A KEGG organism pathway
Organism: Bathycoccus prasinos (Eukaryotes > Plants > Green algae > Mamiellophyceae)
The steps and any description are KEGG's general ones. This genome's genes are matched to them by orthology.

Genes
  Bathy07g03600: polyubiquitin [K08770]
  Bathy08g01930: ubiquitin [K02927]
  Bathy02g05010: hypothetical protein [K02977]
  Bathy09g03920: ubiquitin-activating enzyme E1, putative [K03178; EC 6.2.1.45]
  Bathy15g00780: hypothetical protein [K03178; EC 6.2.1.45]
  Bathy15g00010: hypothetical protein [K10684; EC 6.2.1.45]
  Bathy06g04760: hypothetical protein [K10685; EC 6.2.1.45]
  Bathy07g00940: hypothetical protein [K10686; EC 6.2.1.64]
  Bathy02g04700: ubiquitin-conjugating enzyme [K10573; EC 2.3.2.23]
  Bathy12g02570: hypothetical protein [K10573; EC 2.3.2.23]
  Bathy17g00460: Ubiquitin-conjugating enzyme E2

The pathway described above: Ubiquitin mediated proteolysis - Bathycoccus prasinos
KEGG pathway bpg04120
Class: Genetic Information Processing > Folding, sorting and degradation
